Organism: Kouleothrix aurantiaca. Proteins placed by automatic annotation (unreviewed entries).

Member: ferredoxin:protochlorophyllide reductase (ATP-dependent) (EC 1.3.7.7). Genes: bchN (SE17_05175, A0A0P9DL04), bchL (SE17_30215, A0A0P9FB98)
  chlorophyllide a + oxidized 2[4Fe-4S]-[ferredoxin] + 2 ADP + 2 phosphate = protochlorophyllide a + reduced 2[4Fe-4S]-[ferredoxin] + 2 ATP + 2 H2O [RHEA:28202]

Pathway: bacteriochlorophyll biosynthesis (light-independent) (porphyrin-containing compound metabolism) in Kouleothrix aurantiaca.
